Ptgr3
Organism: Mus musculus (translated from human by orthology)
Evidence: text mining, prediction, high-throughput screens or automatic expansion of pathway diagrams; not curated as such by hand
Identifier: Q8BGC4
Protein name: Prostaglandin reductase-3

Text-mined or predicted regulation:
1. Transcription factors without a cited paper, each regulates transcription of Ptgr3: Arid2, Foxp2, Nfkb2, Relb [ReMap, DoRothEA confidence D]; Ctcf, E2f4, Ets1, Foxa1, Gata2, Hnf4a, Mitf [PAZAR, DoRothEA confidence D]